Glutamate metabolism in Porphyromonas cangingivalis JCM 15983
Subsystem of EMBL GEMs Porphyromonas cangingivalis JCM 15983, a genome-scale metabolic model of Porphyromonas cangingivalis JCM 15983. It holds 3 reactions and 2 genes.
The model file names no subsystems; reactions are grouped by the subsystem or pathway that their identifiers have in BiGG, VMH, KEGG or MetaCyc, so a group may be only a fragment of its pathway.

1. Glutamate Decarboxylase (GLUDC), EC 4.1.1.15
   L-Glutamate + H+ -> 4-Aminobutanoate + CO2  (cytosol)
   Genes: WP_025838951.1

2. Glutamate dehydrogenase  NAD (GLUDxi), EC 1.4.1.4
   L-Glutamate + H2O + NAD+ -> 2-Oxoglutarate + H+ + NADH + Ammonium  (cytosol)
   Genes: WP_025838841.1

3. Glutamate dehydrogenase (NADP) (GLUDy), EC 1.4.1.4
   L-Glutamate + H2O + NADP+ <-> 2-Oxoglutarate + H+ + NADPH + Ammonium  (cytosol)
   Genes: WP_025838841.1